Pathway: Biotin metabolism - Citrus sinensis (Valencia orange)
KEGG pathway cit00780
Organism: Citrus sinensis (Valencia orange) (Eukaryotes > Plants > Eudicots > Rue family)
Derived from the reference map by orthology, which does not show that the pathway is active here.
Class: Metabolism > Metabolism of cofactors and vitamins

Biotin (vitamin H or vitamin B7) is the essential cofactor of biotin-dependent carboxylases, such as pyruvate carboxylase and acetyl-CoA carboxylase. Mammals cannot synthesize biotin, while in bacteria, fungi, and plants it is synthesized from pimelate thioester through different pathways. In E. coli and many organisms, pimelate thioester is derived from malonyl-ACP. The pathway starts with the methylation to malonyl-ACP methyl ester, followed by the fatty acid chain elongation cycle to form pimeloyl-ACP methyl ester, which is then demethylated to form pimeloyl-ACP. Pimeloyl-ACP is converted to biotin through the final four steps in the biotin bicyclic ring assembly, which are conserved among biotin-producing organisms. In B. subtilis, biotin is derived from pimeloyl-ACP formed by oxidative cleavage of long-chain acyl-ACPs. Some bacteria synthesize biotin from pimeloyl-CoA derived from pimelate. Biotin is covalently attached to biotin-dependent carboxylase by biotin protein ligase, also known as holocarboxylase synthase in mammals, to form an active holocarboxylase. After degradation of the biotinylated carboxylase into biocytin, it is further degraded by biotinidase to release free biotin, which is recycled in holocarboxylase synthesis. Biotin is catabolized by beta-oxidation of the valeric acid side chain or oxidation of sulfur in the heterocyclic ring.

Biotin biosynthesis, pimeloyl-ACP/CoA => biotin (module M00123, complete in this genome):
(1) Pimeloyl-[acyl-carrier protein] => 8-Amino-7-oxononanoate. Pimeloyl-[acyl-carrier protein] + L-Alanine <=> 8-Amino-7-oxononanoate + Acyl-carrier protein + CO2 (R10124, EC 2.3.1.47). Catalysed by 8-amino-7-oxononanoate synthase: 102615964.
(2) New starting compound: Pimeloyl-CoA => 8-Amino-7-oxononanoate. Pimeloyl-CoA + L-Alanine <=> 8-Amino-7-oxononanoate + CoA + CO2 (R03210, EC 2.3.1.47). Catalysed by 8-amino-7-oxononanoate synthase: 102615964.
(3) 8-Amino-7-oxononanoate => 7,8-Diaminononanoate. S-Adenosyl-L-methionine + 8-Amino-7-oxononanoate <=> S-Adenosyl-4-methylthio-2-oxobutanoate + 7,8-Diaminononanoate (R03231, EC 2.6.1.62). Catalysed by bifunctional dethiobiotin synthetase / spermidine---8-amino-7-oxononanoate transaminase: 102624762.
(4) 7,8-Diaminononanoate => Dethiobiotin. ATP + 7,8-Diaminononanoate + CO2 <=> ADP + Orthophosphate + Dethiobiotin (R03182, EC 6.3.3.3). Catalysed by bifunctional dethiobiotin synthetase / spermidine---8-amino-7-oxononanoate transaminase: 102624762.
(5) Dethiobiotin => Biotin. Dethiobiotin + Sulfur donor + 2 S-Adenosyl-L-methionine + 2 e- + 2 H+ <=> Biotin + 2 L-Methionine + 2 5'-Deoxyadenosine (R01078, EC 2.8.1.6). Catalysed by biotin synthase: 102625232.

Pimeloyl-ACP biosynthesis, BioC-BioH pathway, malonyl-ACP => pimeloyl-ACP (module M00572, partly present):
(1) Malonyl-[acyl-carrier protein] => Malonyl-[acp] methyl ester. Reaction R09543. No gene is listed for this step.
(2) Malonyl-[acp] methyl ester => 3-Ketoglutaryl-[acp] methyl ester. Malonyl-[acp] methyl ester + Malonyl-[acyl-carrier protein] <=> 3-Ketoglutaryl-[acp] methyl ester + CO2 + Acyl-carrier protein (R10115, EC 2.3.1.179). Catalysed by 3-oxoacyl-[acyl-carrier-protein] synthase II: 102612001, 102612906, 102613499, 102621824, 102626302, 102627645, 102630499.
(3) 3-Ketoglutaryl-[acp] methyl ester => 3-Hydroxyglutaryl-[acp] methyl ester. 3-Ketoglutaryl-[acp] methyl ester + NADPH + H+ <=> 3-Hydroxyglutaryl-[acp] methyl ester + NADP+ (R10116, EC 1.1.1.100). Catalysed by 3-oxoacyl-[acyl-carrier protein] reductase: 102615814, 102616110, 102617700.
(4) 3-Hydroxyglutaryl-[acp] methyl ester => Enoylglutaryl-[acp] methyl ester. 3-Hydroxyglutaryl-[acp] methyl ester <=> Enoylglutaryl-[acp] methyl ester + H2O (R10117, EC 4.2.1.59). Catalysed by 3-hydroxyacyl-[acyl-carrier-protein] dehydratase: 102623523.
(5) Enoylglutaryl-[acp] methyl ester => Glutaryl-[acp] methyl ester. Enoylglutaryl-[acp] methyl ester + NADPH + H+ <=> Glutaryl-[acp] methyl ester + NADP+ (R10118, EC 1.3.1.10). Catalysed by enoyl-[acyl-carrier protein] reductase I: 102609936.
(6) Glutaryl-[acp] methyl ester => 3-Ketopimeloyl-[acp] methyl ester. Glutaryl-[acp] methyl ester + Malonyl-[acyl-carrier protein] <=> 3-Ketopimeloyl-[acp] methyl ester + CO2 + Acyl-carrier protein (R10119, EC 2.3.1.179). Catalysed by 3-oxoacyl-[acyl-carrier-protein] synthase II: 102612001, 102612906, 102613499, 102621824, 102626302, 102627645, 102630499.
(7) 3-Ketopimeloyl-[acp] methyl ester => 3-Hydroxypimeloyl-[acp] methyl ester. 3-Ketopimeloyl-[acp] methyl ester + NADPH + H+ <=> 3-Hydroxypimeloyl-[acp] methyl ester + NADP+ (R10120, EC 1.1.1.100). Catalysed by 3-oxoacyl-[acyl-carrier protein] reductase: 102615814, 102616110, 102617700.
(8) 3-Hydroxypimeloyl-[acp] methyl ester => Enoylpimeloyl-[acp] methyl ester. 3-Hydroxypimeloyl-[acp] methyl ester <=> Enoylpimeloyl-[acp] methyl ester + H2O (R10121, EC 4.2.1.59). Catalysed by 3-hydroxyacyl-[acyl-carrier-protein] dehydratase: 102623523.
(9) Enoylpimeloyl-[acp] methyl ester => Pimeloyl-[acyl-carrier protein] methyl ester. Enoylpimeloyl-[acp] methyl ester + NADPH + H+ <=> Pimeloyl-[acyl-carrier protein] methyl ester + NADP+ (R10122, EC 1.3.1.10). Catalysed by enoyl-[acyl-carrier protein] reductase I: 102609936.
(10) Pimeloyl-[acyl-carrier protein] methyl ester => Pimeloyl-[acyl-carrier protein]. Reaction R09725. No gene is listed for this step.

Further reactions:
  8-Amino-7-(carboxyamino)nonanoate => Dethiobiotin. 8-Amino-7-(carboxyamino)nonanoate + ATP <=> Dethiobiotin + ADP + Orthophosphate (R12934, EC 6.3.3.3). Catalysed by bifunctional dethiobiotin synthetase / spermidine---8-amino-7-oxononanoate transaminase: 102624762.
  8-Amino-7-oxononanoate => 7,8-Diaminononanoate. Spermidine + 8-Amino-7-oxononanoate <=> N-(3-Aminopropyl)-4-aminobutanal + 7,8-Diaminononanoate (R13517, EC 2.6.1.127). Catalysed by bifunctional dethiobiotin synthetase / spermidine---8-amino-7-oxononanoate transaminase: 102624762.
  Biotin => Biotinyl-5'-AMP. ATP + Biotin <=> Diphosphate + Biotinyl-5'-AMP (R01074, EC 6.3.4.10, 6.3.4.11, 6.3.4.15, 6.3.4.9). Catalysed by biotin---protein ligase: 102613353.
  Biotinyl-5'-AMP => Holo-[carboxylase]. Biotinyl-5'-AMP + Apo-[carboxylase] <=> AMP + Holo-[carboxylase] (R05145, EC 6.3.4.10, 6.3.4.11, 6.3.4.15, 6.3.4.9). Catalysed by biotin---protein ligase: 102613353.

Modules complete in this genome:
  Biotin biosynthesis, pimeloyl-ACP/CoA => biotin (M00123)
